L-proline biosynthesis in Desulfurispira natronophila

Class: Amino-acid biosynthesis. Proteins placed by automatic annotation (unreviewed entries).

Sub-pathway: L-glutamate 5-semialdehyde from L-glutamate
Step 1 of 2: glutamate 5-kinase (EC 2.7.2.11). Genes: proB (HNR37_000104, A0A7W7Y2C5)
  L-glutamate + ATP = L-glutamyl 5-phosphate + ADP [RHEA:14877]
Step 2 of 2: glutamate-5-semialdehyde dehydrogenase (EC 1.2.1.41). Genes: proA (HNR37_000103, A0A7W7Y2B7)
  L-glutamate 5-semialdehyde + phosphate + NADP(+) = L-glutamyl 5-phosphate + NADPH + H(+) [RHEA:19541]

Sub-pathway: L-proline from L-glutamate 5-semialdehyde
Step 1 of 1: pyrroline-5-carboxylate reductase (EC 1.5.1.2). Genes: proC (HNR37_001149, A0A7W7Y4A9)
  L-proline + NAD(+) = (S)-1-pyrroline-5-carboxylate + NADH + 2 H(+) [RHEA:14105]
  L-proline + NADP(+) = (S)-1-pyrroline-5-carboxylate + NADPH + 2 H(+) [RHEA:14109]
